Organism: Schrenkiella parvula
Source: MapMan bin assignment (PLAZA 5.0)

Genes assigned to this bin (3):
- Sp4g17970
- Sp7g15360
- Sp7g16800

MapMan bin: Protein biosynthesis > ribosome biogenesis > large ribosomal subunit (LSU) > LSU proteome > component RPL15
Identifier: 17.1.2.1.16
Parent bin: Protein biosynthesis > ribosome biogenesis > large ribosomal subunit (LSU) > LSU proteome
